1,4-dihydroxy-2-naphthoate biosynthesis in Propionimicrobium lymphophilum ACS-093-V-SCH5

Class: Quinol/quinone metabolism. Proteins placed by automatic annotation (unreviewed entries).

Sub-pathway: 1,4-dihydroxy-2-naphthoate from chorismate
Step 2 of 7: 2-succinyl-5-enolpyruvyl-6-hydroxy-3-cyclohexene-1-carboxylic-acid synthase (EC 2.2.1.9). Genes: menD (HMPREF9306_02016, S2W269)
  isochorismate + 2-oxoglutarate + H(+) = 5-enolpyruvoyl-6-hydroxy-2-succinyl-cyclohex-3-ene-1-carboxylate + CO2 [RHEA:25593]
Step 4 of 7: o-succinylbenzoate synthase (EC 4.2.1.113). Genes: menC (HMPREF9306_02017, S2VZZ0)
  (1R,6R)-6-hydroxy-2-succinyl-cyclohexa-2,4-diene-1-carboxylate = 2-succinylbenzoate + H2O [RHEA:10196]
Step 6 of 7: 1,4-dihydroxy-2-naphthoyl-CoA synthase (EC 4.1.3.36). Genes: menB (HMPREF9306_00232, S2W222)
  2-succinylbenzoyl-CoA + H(+) = 1,4-dihydroxy-2-naphthoyl-CoA + H2O [RHEA:26562]
